Organism: Pseudooctadecabacter jejudonensis. Proteins placed by automatic annotation (unreviewed entries).

Sub-pathway: L-lysine from L-alpha-aminoadipate (fungal route)
Step 3 of 3: saccharopine dehydrogenase (NAD(+), L-lysine-forming) (EC 1.5.1.7). Genes: ald_2 (PSJ8397_01852, A0A1Y5SB13)
  L-saccharopine + NAD(+) + H2O = L-lysine + 2-oxoglutarate + NADH + H(+) [RHEA:12440]

Pathway: L-lysine biosynthesis via AAA pathway (amino-acid biosynthesis) in Pseudooctadecabacter jejudonensis.
